# RNA processing > pre-mRNA splicing > spliceosome assembly and disassembly > assembly factor (GEMIN2)

Organism: Digitaria exilis
Source: MapMan bin assignment (PLAZA 5.0)

Genes assigned to this bin (2):
- Dexi8A01G0009440
- Dexi8B01G0008350

Identifier: 16.2.7.2
Parent bin: RNA processing > pre-mRNA splicing > spliceosome assembly and disassembly
